One subsystem of EMBL GEMs Desulfonatronum thiosulfatophilum ASO4 2, a genome-scale metabolic model of Desulfonatronum thiosulfatophilum ASO4 2: 38 reactions and 36 genes.
The model file names no subsystems; reactions are grouped by the subsystem or pathway that their identifiers have in BiGG, VMH, KEGG or MetaCyc, so a group may be only a fragment of its pathway.

1. 2 Phosphoglycolate transport inout via proton symport
   H+ [extracellular space] + 2-Phosphoglycolate [extracellular space] <-> 2-Phosphoglycolate [cytosol] + H+ [cytosol]

2. L-alanine transport via ABC system
   ATP [cytosol] + H2O [cytosol] + L-Alanine [extracellular space] -> ADP [cytosol] + L-Alanine [cytosol] + H+ [cytosol] + Phosphate [cytosol]
   Genes: (WP_092118629.1 and WP_092118632.1 and WP_092118635.1 and WP_092122325.1 and WP_092122327.1) or (WP_092118629.1 and WP_092118632.1 and WP_092122381.1 and WP_092122387.1 and WP_092122392.1)

3. Calcium efflux  via ABC system, EC 3.6.3, 3.6.3.8
   ATP [cytosol] + Calcium [cytosol] + H2O [cytosol] -> ADP [cytosol] + H+ [cytosol] + Phosphate [cytosol] + Calcium [extracellular space]
   Genes: WP_092123251.1

4. Cadmium transport out via ABC system, EC 3.6.3.46
   ATP [cytosol] + Cadmium [cytosol] + H2O [cytosol] -> ADP [cytosol] + H+ [cytosol] + Phosphate [cytosol] + Cadmium [extracellular space]
   Genes: WP_092123941.1

5. Cadminum transport out via antiport
   Cadmium [cytosol] + H+ [extracellular space] + Potassium [extracellular space] -> H+ [cytosol] + Potassium [cytosol] + Cadmium [extracellular space]
   Genes: WP_092119675.1

6. Citrate transport in via Ni complex
   Citrate [extracellular space] + H+ [extracellular space] + Nickel [extracellular space] -> Citrate [cytosol] + H+ [cytosol] + Nickel [cytosol]

7. Cobalt (Co+2) transport via diffusion (extracellular to cytoplasm)
   Co2+ [cytosol] <-> Co2+ [extracellular space]
   Genes: WP_092116769.1

8. Copper export via ATPase, EC 3.6.3.4
   ATP [cytosol] + Cu2+ [cytosol] + H2O [cytosol] -> ADP [cytosol] + H+ [cytosol] + Phosphate [cytosol] + Cu2+ [extracellular space]
   Genes: WP_092117523.1 or WP_092119683.1

9. Cys Gly transport in via symport
   Cys-Gly [extracellular space] + H+ [extracellular space] -> Cys-Gly [cytosol] + H+ [cytosol]

10. Dodecanoate transport via proton symport
   Dodecanoate (n-C12:0) [periplasm] + H+ [periplasm] -> Dodecanoate (n-C12:0) [cytosol] + H+ [cytosol]

11. Iron (II) transport via ABC system
   ATP [cytosol] + H2O [cytosol] + Fe2+ [extracellular space] -> ADP [cytosol] + Fe2+ [cytosol] + H+ [cytosol] + Phosphate [cytosol]
   Genes: WP_092120875.1 or (WP_092120872.1 and WP_092120875.1)

12. Iron  III  dicitrate transport via ABC system
   ATP [cytosol] + H2O [cytosol] + 2 Citrate [extracellular space] + Fe3+ [extracellular space] -> ADP [cytosol] + 2 Citrate [cytosol] + Fe3+ [cytosol] + H+ [cytosol] + Phosphate [cytosol]
   Genes: WP_092122239.1 and WP_092122243.1 and WP_092122294.1

13. D-fructose transport via PEP:Pyr PTS
   Phosphoenolpyruvate [cytosol] + D-Fructose [extracellular space] -> D-Fructose 1-phosphate [cytosol] + Pyruvate [cytosol]
   Genes: WP_092122197.1 or (WP_092116787.1 and WP_092122197.1 and WP_092122588.1)

14. L-glutamate transport via ABC system, EC 3.6.3.21
   ATP [cytosol] + H2O [cytosol] + L-Glutamate [extracellular space] -> ADP [cytosol] + L-Glutamate [cytosol] + H+ [cytosol] + Phosphate [cytosol]
   Genes: WP_092119626.1 and WP_092119629.1

15. Glycine transport via ABC system
   ATP [cytosol] + H2O [cytosol] + Glycine [periplasm] -> ADP [cytosol] + Glycine [cytosol] + H+ [cytosol] + Phosphate [cytosol]
   Genes: WP_092118715.1 and WP_092118718.1 and WP_092118721.1 and WP_092119011.1

16. Glycine betaine transport via ABC system
   ATP [cytosol] + H2O [cytosol] + Glycine betaine [extracellular space] -> ADP [cytosol] + Glycine betaine [cytosol] + H+ [cytosol] + Phosphate [cytosol]
   Genes: WP_092118303.1 and WP_092118306.1 and WP_092118309.1

17. Glycine betaine transport via proton symport, reversible
   Glycine betaine [extracellular space] + H+ [extracellular space] <-> Glycine betaine [cytosol] + H+ [cytosol]

18. Indoleacetaldehyde transport  extracellular
   Indole 3 acetaldehyde [cytosol] <-> Indole 3 acetaldehyde [extracellular space]

19. L-isoleucine transport via ABC system
   ATP [cytosol] + H2O [cytosol] + L-Isoleucine [extracellular space] -> ADP [cytosol] + H+ [cytosol] + L-Isoleucine [cytosol] + Phosphate [cytosol]
   Genes: (WP_092118629.1 and WP_092118632.1 and WP_092118635.1 and WP_092122325.1 and WP_092122327.1) or (WP_092118629.1 and WP_092118632.1 and WP_092122381.1 and WP_092122387.1 and WP_092122392.1)

20. L-leucine transport via ABC system
   ATP [cytosol] + H2O [cytosol] + L-Leucine [extracellular space] -> ADP [cytosol] + H+ [cytosol] + L-Leucine [cytosol] + Phosphate [cytosol]
   Genes: (WP_092118629.1 and WP_092118632.1 and WP_092118635.1 and WP_092122325.1 and WP_092122327.1) or (WP_092118629.1 and WP_092118632.1 and WP_092122381.1 and WP_092122387.1 and WP_092122392.1)

21. MALTHPabc
   ATP [cytosol] + H2O [cytosol] + Maltoheptaose [extracellular space] -> ADP [cytosol] + H+ [cytosol] + Maltoheptaose [cytosol] + Phosphate [cytosol]

22. MAN1P transport inout via proton symport
   H+ [extracellular space] + D-Mannose 1-phosphate [extracellular space] <-> H+ [cytosol] + D-Mannose 1-phosphate [cytosol]

23. Magnesium transport in/out via permease (no H+)
   Magnesium [extracellular space] -> Magnesium [cytosol]
   Genes: WP_092116769.1 or WP_092121620.1

24. Ammonia ireversible transport (periplasm)
   H+ [periplasm] + Ammonium [periplasm] -> H+ [cytosol] + Ammonium [cytosol]
   Genes: WP_092123102.1

25. O-antigen unit (O5) translocase
   H+ [periplasm] + Undecaprenyl diphosphate galactose-rhamnose-mannose-abequose-acetyl [cytosol] -> H+ [cytosol] + Undecaprenyl diphosphate galactose-rhamnose-mannose-abequose-acetyl [periplasm]

26. O-antigen unit (O5) translocase
   Undecaprenyl diphosphate galactose-rhamnose-mannose-abequose-acetyl [periplasm] -> Undecaprenyl diphosphate galactose-rhamnose-mannose-abequose-acetyl [extracellular space]

27. Octadecanoate transport via proton symport
   H+ [periplasm] + Octadecanoate (n-C18:0) [periplasm] -> H+ [cytosol] + Octadecanoate (n-C18:0) [cytosol]
   Genes: WP_092118542.1

28. Octadecenoate transport via proton symport
   H+ [periplasm] + Octadecenoate (n-C18:1) [periplasm] -> H+ [cytosol] + Octadecenoate (n-C18:1) [cytosol]
   Genes: WP_092118542.1

29. L-proline transport via ABC system
   ATP [cytosol] + H2O [cytosol] + L-Proline [extracellular space] -> ADP [cytosol] + H+ [cytosol] + Phosphate [cytosol] + L-Proline [cytosol]
   Genes: WP_092118303.1 and WP_092118306.1 and WP_092118309.1

30. O Phospho L serine transport in via proton symport
   H+ [extracellular space] + O-Phospho-L-serine [extracellular space] <-> H+ [cytosol] + O-Phospho-L-serine [cytosol]

31. Sulfur diffusion
   Sulfur [extracellular space] <-> Sulfur [cytosol]
   Genes: none (spontaneous)

32. Thymine transport inout via proton symport
   H+ [extracellular space] + Thymine [extracellular space] <-> H+ [cytosol] + Thymine [cytosol]

33. Trehalose transport via PEP:Pyr PTS, EC 2.7.1.69
   Phosphoenolpyruvate [cytosol] + Trehalose [extracellular space] -> Pyruvate [cytosol] + Alpha,alpha'-Trehalose 6-phosphate [cytosol]

34. Uracil transport in via proton symport
   H+ [extracellular space] + Uracil [extracellular space] -> H+ [cytosol] + Uracil [cytosol]
   Genes: WP_092119095.1

35. Urate permease
   H+ [extracellular space] + Urate [extracellular space] <-> H+ [cytosol] + Urate [cytosol]
   Genes: WP_092117167.1

36. L-valine transport via ABC system
   ATP [cytosol] + H2O [cytosol] + L-Valine [extracellular space] -> ADP [cytosol] + H+ [cytosol] + Phosphate [cytosol] + L-Valine [cytosol]
   Genes: (WP_092118629.1 and WP_092118632.1 and WP_092118635.1 and WP_092122325.1 and WP_092122327.1) or (WP_092118629.1 and WP_092118632.1 and WP_092122381.1 and WP_092122387.1 and WP_092122392.1)

37. Xanthine transport in via proton symport
   H+ [extracellular space] + Xanthine [extracellular space] -> H+ [cytosol] + Xanthine [cytosol]
   Genes: WP_092117167.1

38. Zinc transport out via antiport
   Zinc [cytosol] + H+ [extracellular space] + Potassium [extracellular space] -> H+ [cytosol] + Potassium [cytosol] + Zinc [extracellular space]
   Genes: WP_092119675.1

Genes: WP_092118629.1, WP_092118632.1, WP_092118635.1, WP_092122325.1, WP_092122327.1, WP_092122381.1, WP_092122387.1, WP_092122392.1, WP_092123251.1, WP_092123941.1, WP_092119675.1, WP_092116769.1, WP_092117523.1, WP_092119683.1, WP_092120875.1, WP_092120872.1, WP_092122239.1, WP_092122243.1, WP_092122294.1, WP_092122197.1, WP_092116787.1, WP_092122588.1, WP_092119626.1, WP_092119629.1, WP_092118715.1, WP_092118718.1, WP_092118721.1, WP_092119011.1, WP_092118303.1, WP_092118306.1, WP_092118309.1, WP_092121620.1, WP_092123102.1, WP_092118542.1, WP_092119095.1, WP_092117167.1

Subsystem: Transport